Organism: Gulbenkiania mobilis. Proteins placed by automatic annotation (unreviewed entries).

Sub-pathway: L-homocysteine from S-adenosyl-L-homocysteine
Step 1 of 1: adenosylhomocysteinase (EC 3.13.2.1). Genes: ahcY (Ga0061063_0048, A0A0K6H7S4)
  S-adenosyl-L-homocysteine + H2O = L-homocysteine + adenosine [RHEA:21708]

Pathway: L-homocysteine biosynthesis (amino-acid biosynthesis) in Gulbenkiania mobilis.
